Protein modification > lipidation > Cys-linked prenylation > type-I protein prenyltransferase heterodimer
Pisum sativum, MapMan bin assignment (PLAZA 5.0)

Identifier: 18.3.2.1
Parent bin: Protein modification > lipidation > Cys-linked prenylation
Child terms with annotated genes: Protein modification > lipidation > Cys-linked prenylation > type-I protein prenyltransferase heterodimer > subunit alpha (1); Protein modification > lipidation > Cys-linked prenylation > type-I protein prenyltransferase heterodimer > subunit beta (2)

Protein modification > lipidation > Cys-linked prenylation > type-I protein prenyltransferase heterodimer > subunit alpha (1):
- Psat1g007200

Protein modification > lipidation > Cys-linked prenylation > type-I protein prenyltransferase heterodimer > subunit beta (2):
- Psat3g181400
- Psat1g056840
